Riboflavin metabolism - Mycolicibacterium boenickei
KEGG pathway mbok00740
Organism: Mycolicibacterium boenickei (Prokaryotes > Bacteria > Actinomycetota > Mycolicibacterium)
The steps and any description are KEGG's general ones. This genome's genes are matched to them by orthology.
Class: Metabolism > Metabolism of cofactors and vitamins

Riboflavin biosynthesis, plants and bacteria, GTP => riboflavin/FMN/FAD (module M00125, partly present)
1. GTP => 2,5-Diamino-6-(5-phospho-D-ribosylamino)pyrimidin-4(3H)-one. GTP + 4 H2O <=> Formate + 2,5-Diamino-6-(5-phospho-D-ribosylamino)pyrimidin-4(3H)-one + 2 Orthophosphate (R00425, EC 3.5.4.25). Catalysed by 3,4-dihydroxy 2-butanone 4-phosphate synthase / GTP cyclohydrolase II: ribAB (MBOE_45650).
2. 2,5-Diamino-6-(5-phospho-D-ribosylamino)pyrimidin-4(3H)-one => 5-Amino-6-(5'-phosphoribosylamino)uracil. 2,5-Diamino-6-(5-phospho-D-ribosylamino)pyrimidin-4(3H)-one + H2O <=> 5-Amino-6-(5'-phosphoribosylamino)uracil + Ammonia (R03459, EC 3.5.4.26). Catalysed by diaminohydroxyphosphoribosylaminopyrimidine deaminase / 5-amino-6-(5-phosphoribosylamino)uracil reductase: ribD (MBOE_45700).
3. 5-Amino-6-(5'-phosphoribosylamino)uracil => 5-Amino-6-(5'-phospho-D-ribitylamino)uracil. 5-Amino-6-(5'-phospho-D-ribitylamino)uracil + NADP+ <=> 5-Amino-6-(5'-phosphoribosylamino)uracil + NADPH + H+ (R03458, EC 1.1.1.193). Catalysed by diaminohydroxyphosphoribosylaminopyrimidine deaminase / 5-amino-6-(5-phosphoribosylamino)uracil reductase: ribD.
4. 5-Amino-6-(5'-phospho-D-ribitylamino)uracil => 5-Amino-6-(1-D-ribitylamino)uracil. Reaction R07280. No gene is listed for this step.
5. New starting compound: D-Ribulose 5-phosphate => L-3,4-Dihydroxybutan-2-one 4-phosphate. D-Ribulose 5-phosphate <=> L-3,4-Dihydroxybutan-2-one 4-phosphate + Formate (R07281, EC 4.1.99.12). Catalysed by 3,4-dihydroxy 2-butanone 4-phosphate synthase / GTP cyclohydrolase II: ribAB.
6. 5-Amino-6-(1-D-ribitylamino)uracil + L-3,4-Dihydroxybutan-2-one 4-phosphate => 6,7-Dimethyl-8-(D-ribityl)lumazine. 5-Amino-6-(1-D-ribitylamino)uracil + L-3,4-Dihydroxybutan-2-one 4-phosphate <=> 6,7-Dimethyl-8-(D-ribityl)lumazine + 2 H2O + Orthophosphate (R04457, EC 2.5.1.78). Catalysed by 6,7-dimethyl-8-ribityllumazine synthase: ribH (MBOE_11030), ribE_1 (MBOE_45640).
7. 6,7-Dimethyl-8-(D-ribityl)lumazine => Riboflavin. 2 6,7-Dimethyl-8-(D-ribityl)lumazine <=> Riboflavin + 5-Amino-6-(1-D-ribitylamino)uracil (R00066, EC 2.5.1.9). Catalysed by riboflavin synthase: ribE_2 (MBOE_45660).
8. Riboflavin => FMN. ATP + Riboflavin <=> ADP + FMN (R00549, EC 2.7.1.26). Catalysed by riboflavin kinase / FMN adenylyltransferase: ribF (MBOE_49220).
9. FMN => FAD. ATP + FMN <=> Diphosphate + FAD (R00161, EC 2.7.7.2). Catalysed by riboflavin kinase / FMN adenylyltransferase: ribF.

Further reactions
  Reduced FMN => Dimethylbenzimidazole. Reduced FMN + Oxygen <=> Dimethylbenzimidazole + D-Erythrose 4-phosphate + H2O (R09083, EC 1.13.11.79). Catalysed by 5,6-dimethylbenzimidazole synthase: bluB (MBOE_05130).
  Dimethylallyl phosphate + Reduced FMN => Prenylated FMNH2. Dimethylallyl phosphate + Reduced FMN <=> Prenylated FMNH2 + Orthophosphate (R11225, EC 2.5.1.129). Catalysed by flavin prenyltransferase: MBOE_54250.
  FMN => Reduced FMN. Reduced FMN + NADP+ <=> FMN + NADPH + H+ (R05706, EC 1.5.1.38). Catalysed by FMN reductase: MBOE_31290.
